Organism: Gordonia bronchialis DSM 43247. Proteins placed by automatic annotation (unreviewed entries).

Sub-pathway: 4-amino-2-methyl-5-diphosphomethylpyrimidine from 5-amino-1-(5-phospho-D-ribosyl)imidazole
Step 2 of 3: hydroxymethylpyrimidine kinase (EC 2.7.1.49); phosphooxymethylpyrimidine kinase (EC 2.7.4.7). Genes: Gbro_0649 (D0L288)
  4-amino-5-hydroxymethyl-2-methylpyrimidine + ATP = 4-amino-2-methyl-5-(phosphooxymethyl)pyrimidine + ADP + H(+) [RHEA:23096]
  4-amino-2-methyl-5-(phosphooxymethyl)pyrimidine + ATP = 4-amino-2-methyl-5-(diphosphooxymethyl)pyrimidine + ADP [RHEA:19893]

Sub-pathway: thiamine phosphate from 4-amino-2-methyl-5-diphosphomethylpyrimidine and 4-methyl-5-(2-phosphoethyl)-thiazole
Step 1 of 1: thiamine phosphate synthase (EC 2.5.1.3). Genes: thiE (Gbro_4391, D0L645)
  4-methyl-5-(2-phosphooxyethyl)-thiazole + 4-amino-2-methyl-5-(diphosphooxymethyl)pyrimidine + H(+) = thiamine phosphate + diphosphate [RHEA:22328]
  2-[(2R,5Z)-2-carboxy-4-methylthiazol-5(2H)-ylidene]ethyl phosphate + 4-amino-2-methyl-5-(diphosphooxymethyl)pyrimidine + 2 H(+) = thiamine phosphate + CO2 + diphosphate [RHEA:47844]
  2-(2-carboxy-4-methylthiazol-5-yl)ethyl phosphate + 4-amino-2-methyl-5-(diphosphooxymethyl)pyrimidine + 2 H(+) = thiamine phosphate + CO2 + diphosphate [RHEA:47848]

Sub-pathway: thiamine diphosphate from thiamine phosphate
Step 1 of 1: thiamine-phosphate kinase (EC 2.7.4.16). Genes: thiL (Gbro_3206, D0LC24)
  thiamine phosphate + ATP = thiamine diphosphate + ADP [RHEA:15913]

Not placed at a step:
Member: pyridoxal kinase (EC 2.7.1.35). Genes: Gbro_2795 (D0L921)
  pyridoxal + ATP = pyridoxal 5'-phosphate + ADP + H(+) [RHEA:10224]
Member: glycine oxidase (EC 1.4.3.19). Genes: Gbro_4390 (D0L644)
  glycine + O2 + H2O = glyoxylate + H2O2 + NH4(+) [RHEA:11532]
Member: phosphomethylpyrimidine synthase (EC 4.1.99.17). Genes: thiC (Gbro_0650, D0L289)
  5-amino-1-(5-phospho-beta-D-ribosyl)imidazole + S-adenosyl-L-methionine = 4-amino-2-methyl-5-(phosphooxymethyl)pyrimidine + CO + 5'-deoxyadenosine + formate + L-methionine + 3 H(+) [RHEA:24840]
Member: thiazole synthase (EC 2.8.1.10). Genes: thiG (Gbro_4388, D0L642)
  [ThiS sulfur-carrier protein]-C-terminal-Gly-aminoethanethioate + 2-iminoacetate + 1-deoxy-D-xylulose 5-phosphate = [ThiS sulfur-carrier protein]-C-terminal Gly-Gly + 2-[(2R,5Z)-2-carboxy-4-methylthiazol-5(2H)-ylidene]ethyl phosphate + 2 H2O + H(+) [RHEA:26297]

Pathway: thiamine diphosphate biosynthesis (cofactor biosynthesis) in Gordonia bronchialis DSM 43247.
